Organism: Rattus norvegicus (translated from human by orthology)
Evidence: text mining, prediction, high-throughput screens or automatic expansion of pathway diagrams; not curated as such by hand

Text-mined or predicted regulation:
Transcription factors without a cited paper, each regulates transcription of [this gene product]: A0A0G2K331 [ARACNe-GTEx, ReMap, DoRothEA confidence C]; A0A8I5ZMQ8, Egr1, Foxa1, Gata2, Gata3, Hnf4a, Prdm14, Tal1, Tfap2c, Tp53 [PAZAR, DoRothEA confidence D]; A6JXS1, Adnp, Lef1, Mafb, Onecut1 [ReMap, DoRothEA confidence D]; Fos [HOCOMOCO, PAZAR, DoRothEA confidence C]

Target: A0A8I5ZZ91
Identifier: A0A8I5ZZ91